Carbohydrate metabolism > starch metabolism > biosynthesis > starch synthase activities
Marchantia polymorpha, MapMan bin assignment (PLAZA 5.0)

Identifier: 3.2.2.4
Parent bin: Carbohydrate metabolism > starch metabolism > biosynthesis
Child terms with annotated genes: Carbohydrate metabolism > starch metabolism > biosynthesis > starch synthase activities > starch synthase (SSI) (1); Carbohydrate metabolism > starch metabolism > biosynthesis > starch synthase activities > starch synthase (SSII) (1); Carbohydrate metabolism > starch metabolism > biosynthesis > starch synthase activities > starch synthase (SSIII) (1); Carbohydrate metabolism > starch metabolism > biosynthesis > starch synthase activities > starch synthase (SSIV) (1); Carbohydrate metabolism > starch metabolism > biosynthesis > starch synthase activities > starch synthase (SS5) (2); Carbohydrate metabolism > starch metabolism > biosynthesis > starch synthase activities > granule-bound starch (amylose) synthase (1); Carbohydrate metabolism > starch metabolism > biosynthesis > starch synthase activities > amylose biosynthesis regulatory scaffold protein (1)

Carbohydrate metabolism > starch metabolism > biosynthesis > starch synthase activities > starch synthase (SSI) (1):
- Mapoly0100s0048

Carbohydrate metabolism > starch metabolism > biosynthesis > starch synthase activities > starch synthase (SSII) (1):
- Mapoly0148s0026

Carbohydrate metabolism > starch metabolism > biosynthesis > starch synthase activities > starch synthase (SSIII) (1):
Mapoly0055s0049

Carbohydrate metabolism > starch metabolism > biosynthesis > starch synthase activities > starch synthase (SSIV) (1):
Mapoly0033s0170

Carbohydrate metabolism > starch metabolism > biosynthesis > starch synthase activities > starch synthase (SS5) (2):
- Mapoly0015s0090
- Mapoly0033s0170

Carbohydrate metabolism > starch metabolism > biosynthesis > starch synthase activities > granule-bound starch (amylose) synthase (1):
Mapoly0065s0013

Carbohydrate metabolism > starch metabolism > biosynthesis > starch synthase activities > amylose biosynthesis regulatory scaffold protein (1):
- Mapoly0074s0064
